Pentose and glucuronate interconversions - Candidatus Haliotispira prima
KEGG pathway hpri00040
Organism: Candidatus Haliotispira prima (Prokaryotes > Bacteria > Spirochaetota > Haliotispira)
Derived from the reference map by orthology, which does not show that the pathway is active here.
Only part of this genome's gene assignments is listed here.
Class: Metabolism > Carbohydrate metabolism

Reactions
- 2-Dehydro-3-deoxy-D-gluconate <=> (4S)-4,6-Dihydroxy-2,5-dioxohexanoate. 2-Dehydro-3-deoxy-D-gluconate + NAD+ <=> (4S)-4,6-Dihydroxy-2,5-dioxohexanoate + NADH + H+ (R01542, EC 1.1.1.127). Catalysed by 2-dehydro-3-deoxy-D-gluconate 5-dehydrogenase: kduD (P0082_11565).
- D-Ribulose 5-phosphate <=> D-Xylulose 5-phosphate (R01529, EC 5.1.3.1). Catalysed by ribulose-phosphate 3-epimerase: rpe (P0082_06890).
